FAD biosynthesis in Vandammella animalimorsus

Class: Cofactor biosynthesis. Proteins placed by automatic annotation (unreviewed entries).

Sub-pathway: FAD from FMN
Step 1 of 1: FAD synthase (EC 2.7.7.2); riboflavin kinase (EC 2.7.1.26). Genes: ribF (CK625_03715, A0A2A2ALG5)
  FMN + ATP + H(+) = FAD + diphosphate [RHEA:17237]
  riboflavin + ATP = FMN + ADP + H(+) [RHEA:14357]
